Pyridoxal 5'-phosphate salvage in Salegentibacter echinorum

Class: Cofactor metabolism. Proteins placed by automatic annotation (unreviewed entries).

Sub-pathway: pyridoxal 5'-phosphate from pyridoxine 5'-phosphate
Step 1 of 1: pyridoxal 5'-phosphate synthase (EC 1.4.3.5). Genes: pdxH (SAMN05444483_101753, A0A1M5D0V1)
  pyridoxine 5'-phosphate + O2 = pyridoxal 5'-phosphate + H2O2 [RHEA:15149]
  pyridoxamine 5'-phosphate + O2 + H2O = pyridoxal 5'-phosphate + H2O2 + NH4(+) [RHEA:15817]
